Organism: Cariama cristata. Proteins placed by automatic annotation (unreviewed entries).

Sub-pathway: pyridoxal 5'-phosphate from pyridoxal
Step 1 of 1: pyridoxal kinase (EC 2.7.1.35). Genes: N322_03782 (A0A091MAL8)
  pyridoxal + ATP = pyridoxal 5'-phosphate + ADP + H(+) [RHEA:10224]
  pyridoxine + ATP = pyridoxine 5'-phosphate + ADP + H(+) [RHEA:25108]
  pyridoxamine + ATP = pyridoxamine 5'-phosphate + ADP + H(+) [RHEA:25104]

Pathway: pyridoxal 5'-phosphate salvage (cofactor metabolism) in Cariama cristata.
